DTTP biosynthesis in Cribrihabitans marinus

Class: Pyrimidine metabolism. Proteins placed by automatic annotation (unreviewed entries).

Member: thymidylate synthase (FAD) (EC 2.1.1.148). Genes: thyX (SAMN05444007_102257, A0A1H6T3J6)
  dUMP + (6R)-5,10-methylene-5,6,7,8-tetrahydrofolate + NADPH + H(+) = dTMP + (6S)-5,6,7,8-tetrahydrofolate + NADP(+) [RHEA:29043]
